Pathway: Caffeine metabolism - Larus michahellis (yellow-legged gull)
KEGG pathway lmic00232
Organism: Larus michahellis (yellow-legged gull) (Eukaryotes > Animals > Birds > other Neoaves)
The steps and any description are KEGG's general ones. This genome's genes are matched to them by orthology.
Only part of this genome's gene assignments is listed here.
Class: Metabolism > Biosynthesis of other secondary metabolites

## Reactions
1-Methylxanthine => 1-Methyluric acid. 1-Methylxanthine + H2O + Oxygen <=> 1-Methyluric acid + Hydrogen peroxide (R07942, EC 1.17.3.2). Catalysed by xanthine dehydrogenase/oxidase: XDH (141740366).
1,3,7-Trimethyluric acid => 3,6,8-Trimethylallantoin. 1,3,7-Trimethyluric acid + Oxygen + 2 H2O <=> 3,6,8-Trimethylallantoin + CO2 + Hydrogen peroxide (R07981, EC 1.7.3.3). Catalysed by urate oxidase: 141747846.
1,7-Dimethylxanthine => 1,7-Dimethyluric acid. 1,7-Dimethylxanthine + Oxygen + H2O <=> 1,7-Dimethyluric acid + Hydrogen peroxide (R07977, EC 1.17.3.2). Catalysed by xanthine dehydrogenase/oxidase: XDH.
Theobromine => 3,7-Dimethyluric acid. Theobromine + H2O + Oxygen <=> 3,7-Dimethyluric acid + Hydrogen peroxide (R07978, EC 1.17.3.2). Catalysed by xanthine dehydrogenase/oxidase: XDH.
7-Methylxanthine => 7-Methyluric acid. 7-Methylxanthine + Oxygen + H2O <=> 7-Methyluric acid + Hydrogen peroxide (R07979, EC 1.17.3.2). Catalysed by xanthine dehydrogenase/oxidase: XDH.
